Peptidoglycan biosynthesis in Adlercreutzia mucosicola

Class: Cell wall biogenesis. Proteins placed by automatic annotation (unreviewed entries).

Member: D-alanine--D-alanine ligase (EC 6.3.2.4). Genes: ddl (GKZ27_02350, A0A6N8JMJ8), ddl (GKZ27_04030, A0A6N8JP64), ddl (GKZ27_05375, A0A6N8JPA9)
  2 D-alanine + ATP = D-alanyl-D-alanine + ADP + phosphate + H(+) [RHEA:11224]
Member: UDP-N-acetylmuramate dehydrogenase (EC 1.3.1.98). Genes: murB (GKZ27_06125, A0A6N8JMD3), murB (GKZ27_09485, A0A6N8JPE4)
  UDP-N-acetyl-alpha-D-muramate + NADP(+) = UDP-N-acetyl-3-O-(1-carboxyvinyl)-alpha-D-glucosamine + NADPH + H(+) [RHEA:12248]
Member: glutamate racemase (EC 5.1.1.3). Genes: murI (GKZ27_07550, A0A6N8JRC3)
  L-glutamate = D-glutamate [RHEA:12813]
Member: UDP-N-acetylmuramoyl-L-alanine--D-glutamate ligase (EC 6.3.2.9). Genes: murD (GKZ27_06105, A0A6N8JPE7)
  UDP-N-acetyl-alpha-D-muramoyl-L-alanine + D-glutamate + ATP = UDP-N-acetyl-alpha-D-muramoyl-L-alanyl-D-glutamate + ADP + phosphate + H(+) [RHEA:16429]
Member: UDP-N-acetylglucosamine 1-carboxyvinyltransferase (EC 2.5.1.7). Genes: murA (GKZ27_10580, A0A6N8JSM7)
  phosphoenolpyruvate + UDP-N-acetyl-alpha-D-glucosamine = UDP-N-acetyl-3-O-(1-carboxyvinyl)-alpha-D-glucosamine + phosphate [RHEA:18681]
Member: UDP-N-acetylmuramate--L-alanine ligase (EC 6.3.2.8). Genes: murC (GKZ27_06120, A0A6N8JQD8)
  UDP-N-acetyl-alpha-D-muramate + L-alanine + ATP = UDP-N-acetyl-alpha-D-muramoyl-L-alanine + ADP + phosphate + H(+) [RHEA:23372]
Member: UDP-N-acetylmuramoyl-L-alanyl-D-glutamate--2,6-diaminopimelate ligase (EC 6.3.2.13). Genes: murE (GKZ27_06090, A0A6N8JPK1)
  UDP-N-acetyl-alpha-D-muramoyl-L-alanyl-D-glutamate + meso-2,6-diaminopimelate + ATP = UDP-N-acetyl-alpha-D-muramoyl-L-alanyl-gamma-D-glutamyl-meso-2,6-diaminopimelate + ADP + phosphate + H(+) [RHEA:23676]
Member: UDP-N-acetylmuramoyl-tripeptide--D-alanyl-D-alanine ligase (EC 6.3.2.10). Genes: murF (GKZ27_06095, A0A6N8JM86)
  D-alanyl-D-alanine + UDP-N-acetyl-alpha-D-muramoyl-L-alanyl-gamma-D-glutamyl-meso-2,6-diaminopimelate + ATP = UDP-N-acetyl-alpha-D-muramoyl-L-alanyl-gamma-D-glutamyl-meso-2,6-diaminopimeloyl-D-alanyl-D-alanine + ADP + phosphate + H(+) [RHEA:28374]
Member: phospho-N-acetylmuramoyl-pentapeptide-transferase (EC 2.7.8.13). Genes: mraY (GKZ27_06100, A0A6N8JQH9)
  UDP-N-acetyl-alpha-D-muramoyl-L-alanyl-gamma-D-glutamyl-meso-2,6-diaminopimeloyl-D-alanyl-D-alanine + di-trans,octa-cis-undecaprenyl phosphate = di-trans,octa-cis-undecaprenyl diphospho-N-acetyl-alpha-D-muramoyl-L-alanyl-D-glutamyl-meso-2,6-diaminopimeloyl-D-alanyl-D-alanine + UMP [RHEA:28386]
Member: undecaprenyldiphospho-muramoylpentapeptide beta-N-acetylglucosaminyltransferase (EC 2.4.1.227). Genes: murG (GKZ27_06115, A0A6N8JPP3)
  di-trans,octa-cis-undecaprenyl diphospho-N-acetyl-alpha-D-muramoyl-L-alanyl-D-glutamyl-meso-2,6-diaminopimeloyl-D-alanyl-D-alanine + UDP-N-acetyl-alpha-D-glucosamine = di-trans,octa-cis-undecaprenyl diphospho-[N-acetyl-alpha-D-glucosaminyl-(1->4)]-N-acetyl-alpha-D-muramoyl-L-alanyl-D-glutamyl-meso-2,6-diaminopimeloyl-D-alanyl-D-alanine + UDP + H(+) [RHEA:31227]
Member: lipid II isoglutaminyl synthase (glutamine-hydrolyzing) (EC 6.3.5.13); glutaminase (EC 3.5.1.2). Genes: murT (GKZ27_01060, A0A6N8JJK4)
  beta-D-GlcNAc-(1->4)-Mur2Ac(oyl-L-Ala-gamma-D-Glu-L-Lys-D-Ala-D-Ala)-di-trans,octa-cis-undecaprenyl diphosphate + L-glutamine + ATP + H2O = beta-D-GlcNAc-(1->4)-Mur2Ac(oyl-L-Ala-D-isoglutaminyl-L-Lys-D-Ala-D-Ala)-di-trans,octa-cis-undecaprenyl diphosphate + L-glutamate + ADP + phosphate + H(+) [RHEA:57928]
  L-glutamine + H2O = L-glutamate + NH4(+) [RHEA:15889]
  beta-D-GlcNAc-(1->4)-Mur2Ac(oyl-L-Ala-gamma-D-Glu-L-Lys-D-Ala-D-Ala)-di-trans,octa-cis-undecaprenyl diphosphate + ATP = beta-D-GlcNAc-(1->4)-Mur2Ac(oyl-L-Ala-gamma-D-O-P-Glu-L-Lys-D-Ala-D-Ala)-di-trans,octa-cis-undecaprenyl diphosphate + ADP [RHEA:59488]
  beta-D-GlcNAc-(1->4)-Mur2Ac(oyl-L-Ala-gamma-D-O-P-Glu-L-Lys-D-Ala-D-Ala)-di-trans,octa-cis-undecaprenyl diphosphate + NH4(+) = beta-D-GlcNAc-(1->4)-Mur2Ac(oyl-L-Ala-D-isoglutaminyl-L-Lys-D-Ala-D-Ala)-di-trans,octa-cis-undecaprenyl diphosphate + phosphate + H(+) [RHEA:57932]
Other members. Genes: GKZ27_07545 (A0A6N8JN63), GKZ27_08055 (A0A6N8JRP3)
